AGORA2 Ruminococcus bromii ERR1022486: Galactose metabolism
Organism: Ruminococcus bromii ERR1022486
4 reactions and 6 genes.

reaction | equation | compartment | EC | gene rule | PMID
Galactokinase | ATP + D-Galactose -> ADP + D-galactopyranose 1-phosphate + proton | cytosol | 2.7.1.6 | ERR1022486.contigs.RAST.CDS.510 | -
Galactose-1-Phosphate Uridylyltransferase | D-galactopyranose 1-phosphate + proton + UTP <-> Diphosphate + UDP-D-galactose(2-) | cytosol | 2.7.7.10, 2.7.7.64 | ERR1022486.contigs.RAST.CDS.508 | -
UDPglucose 4-Epimerase | UDPglucose <-> UDP-D-galactose(2-) | cytosol | 5.1.3.2 | ERR1022486.contigs.RAST.CDS.1536 or ERR1022486.contigs.RAST.CDS.469 or ERR1022486.contigs.RAST.CDS.509 | -
UTP-Glucose-1-Phosphate Uridylyltransferase | D-Glucose 1-phosphate + proton + UTP <-> Diphosphate + UDPglucose | cytosol | 2.7.7.9 | ERR1022486.contigs.RAST.CDS.1875 | -